Pathway: Inositol phosphate metabolism - Oceanimonas pelagia
KEGG pathway ope00562
Organism: Oceanimonas pelagia (Prokaryotes > Bacteria > other Gammaproteobacteria > Oceanimonas)
Derived from the reference map by orthology, which does not show that the pathway is active here.
Class: Metabolism > Carbohydrate metabolism

[Reactions]
* 1D-myo-Inositol 3-phosphate => myo-Inositol. 1D-myo-Inositol 3-phosphate + H2O <=> myo-Inositol + Orthophosphate (R01187, EC 3.1.3.25). Catalysed by myo-inositol-1(or 4)-monophosphatase: suhB (PU634_10795).
* Inositol 1-phosphate => myo-Inositol. Inositol 1-phosphate + H2O <=> myo-Inositol + Orthophosphate (R01185, EC 3.1.3.25). Catalysed by myo-inositol-1(or 4)-monophosphatase: suhB.
* 3-Oxopropanoate => Acetyl-CoA. 3-Oxopropanoate + CoA + NAD+ <=> Acetyl-CoA + CO2 + NADH + H+ (R00705, EC 1.2.1.18, 1.2.1.27). Catalysed by malonate-semialdehyde dehydrogenase (acetylating) / methylmalonate-semialdehyde dehydrogenase: PU634_09805, PU634_12035, PU634_12335, PU634_01730.
* 3-Oxopropanoate => Acetyl-CoA. 3-Oxopropanoate + CoA + NADP+ <=> Acetyl-CoA + CO2 + NADPH + H+ (R00706, EC 1.2.1.18). Catalysed by malonate-semialdehyde dehydrogenase (acetylating) / methylmalonate-semialdehyde dehydrogenase: PU634_09805, PU634_12035, PU634_12335, PU634_01730.
* Glycerone phosphate => D-Glyceraldehyde 3-phosphate. D-Glyceraldehyde 3-phosphate <=> Glycerone phosphate (R01015, EC 5.3.1.1). Catalysed by triosephosphate isomerase (TIM): tpiA (PU634_06915).
* myo-Inositol 4-phosphate => myo-Inositol. myo-Inositol 4-phosphate + H2O <=> myo-Inositol + Orthophosphate (R01186, EC 3.1.3.25). Catalysed by myo-inositol-1(or 4)-monophosphatase: suhB.
